Oxidative Phosphorylation in Corynebacterium maris DSM 45190
Subsystem of EMBL GEMs Corynebacterium maris DSM 45190, a genome-scale metabolic model of Corynebacterium maris DSM 45190. It holds 10 reactions and 23 genes.
The model file names no subsystems; reactions are grouped by the subsystem or pathway that their identifiers have in BiGG, VMH, KEGG or MetaCyc, so a group may be only a fragment of its pathway.

1. Calcium transport via ABC system (CA2abc), EC 3.6.3.8
   ATP [cytosol] + H2O [cytosol] + Calcium [extracellular space] => ADP [cytosol] + Calcium [cytosol] + H+ [cytosol] + Phosphate [cytosol]
   Genes: WP_020934802.1

2. Cytochrome oxidase bd (ubiquinol-8: 2 protons) (CYTBD)
   2 H+ [cytosol] + 0.5 O2 [cytosol] + Ubiquinol-8 [cytosol] => H2O [cytosol] + Ubiquinone-8 [cytosol] + 2 H+ [extracellular space]
   Genes: WP_020935570.1 and WP_020935571.1 and WP_041631882.1 and WP_041632340.1

3. NADPH Quinone Reductase (Ubiquinone-8) (NADPHQR2)
   H+ + Nicotinamide adenine dinucleotide phosphate - reduced + Ubiquinone-8 => Nicotinamide adenine dinucleotide phosphate + Ubiquinol-8  (cytosol)
   Genes: WP_020934066.1 or WP_020934276.1

4. Nitrate reductase (Ubiquinol-8) (NO3R1)
   2 H+ [cytosol] + Nitrate [cytosol] + Ubiquinol-8 [cytosol] => H2O [cytosol] + Nitrite [cytosol] + Ubiquinone-8 [cytosol] + 2 H+ [extracellular space]
   Genes: WP_020934536.1 and WP_020934537.1 and WP_020934538.1 and WP_084481980.1

5. Nitrate reductase (Menaquinol-8) (NO3R2)
   2 H+ [cytosol] + Menaquinol 8 [cytosol] + Nitrate [cytosol] => H2O [cytosol] + Menaquinone 8 [cytosol] + Nitrite [cytosol] + 2 H+ [extracellular space]
   Genes: WP_020934536.1 and WP_020934537.1 and WP_020934538.1 and WP_084481980.1

6. Pyruvate oxidase (POX)
   H2O + Pyruvate + Ubiquinone-8 => Acetate + CO2 + Ubiquinol-8  (cytosol)
   Genes: WP_020934433.1

7. QRr
   H+ + Nicotinamide adenine dinucleotide phosphate - reduced + Ubiquinone => Nicotinamide adenine dinucleotide phosphate + Ubiquinol  (cytosol)
   Genes: WP_020933657.1

8. Thioredoxin reductase (NADPH) (TRDR), EC 1.8.1.9
   H+ + Nicotinamide adenine dinucleotide phosphate - reduced + Oxidized thioredoxin => Nicotinamide adenine dinucleotide phosphate + Reduced thioredoxin  (cytosol)
   Genes: WP_020934381.1 or WP_020936511.1 or WP_020936599.1

9. CYO1a
   2 H+ [cytosol] + 2 Ferricytochrome c [cytosol] + Ubiquinol [cytosol] => 2 H+ [extracellular space] + 2 Ferrocytochrome c C42H53FeN8O6S2 [cytosol] + Ubiquinone [cytosol]
   Genes: WP_020935189.1 and WP_020935190.1 and WP_041631849.1

10. CYO1b
   0.5 O2 + 2 Ferrocytochrome c C42H53FeN8O6S2 => H2O + 2 Ferricytochrome c  (cytosol)
   Genes: WP_020934816.1 and WP_041631850.1 and WP_041631879.1 and WP_084482014.1